Phosphatidylglycerol biosynthesis in Pseudomonas bharatica CSV86

Class: Phospholipid metabolism. Proteins placed by automatic annotation (unreviewed entries).

Sub-pathway: phosphatidylglycerol from CDP-diacylglycerol
Step 2 of 2: phosphatidylglycerophosphatase (EC 3.1.3.27). Genes: CSV86_030970 (L1M3H3)
  a 1,2-diacyl-sn-glycero-3-phospho-(1'-sn-glycero-3'-phosphate) + H2O = a 1,2-diacyl-sn-glycero-3-phospho-(1'-sn-glycerol) + phosphate [RHEA:33751]
